A KEGG organism pathway
Organism: Legionella oakridgensis (Prokaryotes > Bacteria > other Gammaproteobacteria > Legionella)
Genes are placed on KEGG's reference pathway by orthology. The organism may not use every step.

Reaction sequence 1:
(1) Pantothenate => D-4'-Phosphopantothenate. ATP + Pantothenate <=> ADP + D-4'-Phosphopantothenate (R03018, EC 2.7.1.33). Catalysed by type III pantothenate kinase: Loa_02129.
(2) D-4'-Phosphopantothenate => (R)-4'-Phosphopantothenoyl-L-cysteine. CTP + D-4'-Phosphopantothenate + L-Cysteine <=> CMP + Diphosphate + (R)-4'-Phosphopantothenoyl-L-cysteine (R04231, EC 6.3.2.5). Catalysed by phosphopantothenoylcysteine decarboxylase / phosphopantothenate---cysteine ligase: Loa_00699.
(3) (R)-4'-Phosphopantothenoyl-L-cysteine => Pantetheine 4'-phosphate. (R)-4'-Phosphopantothenoyl-L-cysteine <=> Pantetheine 4'-phosphate + CO2 (R03269, EC 4.1.1.36). Catalysed by phosphopantothenoylcysteine decarboxylase / phosphopantothenate---cysteine ligase: Loa_00699.
(4) Pantetheine 4'-phosphate <=> Dephospho-CoA. ATP + Pantetheine 4'-phosphate <=> Diphosphate + Dephospho-CoA (R03035, EC 2.7.7.3). Catalysed by pantetheine-phosphate adenylyltransferase: Loa_00553.
(5) Dephospho-CoA => CoA. ATP + Dephospho-CoA <=> ADP + CoA (R00130, EC 2.7.1.24). Catalysed by dephospho-CoA kinase: Loa_01859.

Reaction sequence 2 (genes listed for only part of it):
(1) L-Valine <=> 3-Methyl-2-oxobutanoic acid. Reaction R01214. No gene is listed for this step.
(2) 3-Methyl-2-oxobutanoic acid => 2-Dehydropantoate. 5,10-Methylenetetrahydrofolate + 3-Methyl-2-oxobutanoic acid + H2O <=> Tetrahydrofolate + 2-Dehydropantoate (R01226, EC 2.1.2.11). Catalysed by 3-methyl-2-oxobutanoate hydroxymethyltransferase: Loa_00521.
(3) 2-Dehydropantoate <=> (R)-Pantoate. (R)-Pantoate + NADP+ <=> 2-Dehydropantoate + NADPH + H+ (R02472, EC 1.1.1.169). Catalysed by 2-dehydropantoate 2-reductase: Loa_02559.
(4) New starting compound: L-Aspartate => beta-Alanine. L-Aspartate <=> beta-Alanine + CO2 (R00489, EC 4.1.1.11). Catalysed by aspartate 1-decarboxylase: Loa_00607.
(5) (R)-Pantoate + beta-Alanine => Pantothenate. ATP + (R)-Pantoate + beta-Alanine <=> AMP + Diphosphate + Pantothenate (R02473, EC 6.3.2.1). Catalysed by pantoate--beta-alanine ligase: Loa_00520.

Further reactions:
* CoA + Apo-[acyl-carrier protein] => Acyl-carrier protein + Adenosine 3',5'-bisphosphate. CoA + Apo-[acyl-carrier protein] <=> Adenosine 3',5'-bisphosphate + Acyl-carrier protein (R01625, EC 2.7.8.-). Catalysed by 4'-phosphopantetheinyl transferase: Loa_01099.
* Pyruvate => (S)-2-Acetolactate. (S)-2-Acetolactate + CO2 <=> 2 Pyruvate (R00226, EC 2.2.1.6). Catalysed by acetolactate synthase I/II/III large subunit: Loa_02230.
* Pantetheine => Pantetheine 4'-phosphate. ATP + Pantetheine <=> ADP + Pantetheine 4'-phosphate (R02971, EC 2.7.1.33). Catalysed by type III pantothenate kinase: Loa_02129.
* N-((R)-Pantothenoyl)-L-cysteine => (R)-4'-Phosphopantothenoyl-L-cysteine. ATP + N-((R)-Pantothenoyl)-L-cysteine <=> ADP + (R)-4'-Phosphopantothenoyl-L-cysteine (R04391, EC 2.7.1.33). Catalysed by type III pantothenate kinase: Loa_02129.

This pathway is Pantothenate and CoA biosynthesis - Legionella oakridgensis.
KEGG pathway lok00770
Class: Metabolism > Metabolism of cofactors and vitamins

Modules complete in this genome:
* Coenzyme A biosynthesis, pantothenate => CoA (M00120)
